Carbohydrates and related molecules in Carnobacterium mobile DSM 4848 MT37L
Subsystem of EMBL GEMs Carnobacterium mobile DSM 4848 MT37L, a genome-scale metabolic model of Carnobacterium mobile DSM 4848 MT37L. It holds 11 reactions and 7 genes.
The model file names no subsystems; reactions are grouped by the subsystem or pathway that their identifiers have in BiGG, VMH, KEGG or MetaCyc, so a group may be only a fragment of its pathway.

1. Arabinose reductase (ARABRr), EC 1.1.1.2, 1.1.1.21
   L-Arabinose + H+ + NADPH <=> NADP+ + L Arabinitol  (cytosol)
   Genes: WP_035027736.1

2. Beta glucosidase  cellobiose (BG_CELLB), EC 3.2.1.21, 3.2.1.74
   H2O + Cellobiose => 2 D-Glucose  (extracellular space)
   Genes: WP_035030413.1

3. Beta glucosidase  methyl alpha D glucoside (BG_MADG), EC 3.2.1.21
   H2O + Alpha Methyl D glucoside => D-Glucose + Methanol  (extracellular space)
   Genes: WP_035030413.1

4. Beta glucosidase (BG_MBDG), EC 3.2.1.21
   H2O + Beta Methylglucoside => D-Glucose + Methanol  (extracellular space)
   Genes: WP_035030413.1

5. Gluconokinase (GNKr), EC 2.7.1.12
   ATP + D Gluconate => 6-Phospho-D-gluconate + ADP + H+  (cytosol)
   Genes: WP_051929763.1

6. Inositol catabolic reactions  lumped (INSCR)
   ATP + 2-Inosose => ADP + Dihydroxyacetone phosphate + 2 H+ + Malonate semialdehyde  (cytosol)

7. Maltodextrin glucosidase  dextrin (MLTG6)
   2 H2O + Dextrin => 2 D-Glucose  (cytosol)
   Genes: WP_035027658.1

8. B phosphoglucomutase (PGMT_B), EC 5.4.2.6
   Beta D glucose 6 phosphate <=> Beta D Glucose 1 phosphate  (cytosol)
   Genes: WP_035027655.1

9. Salicin 6 phosphate glucohydrolase (S6PG), EC 3.2.1.86
   H2O + Salicin 6-phosphate => D-Glucose 6-phosphate + 2 Hydroxymethyl phenol  (cytosol)
   Genes: WP_035027368.1 or WP_035031596.1

10. Succinate dehydrogenase (SUCD5_BS)
   FADH2 [cytosol] + 2 H+ [extracellular space] + Menaquinone 7 [cytosol] => FAD [cytosol] + 2 H+ [cytosol] + Menaquinol 7 [cytosol]

11. Tartrate decarboxylase (TARTDC), EC 4.1.1.73
   H+ + L-tartrate => CO2 + (R)-Glycerate  (cytosol)

Genes: WP_035027736.1, WP_035030413.1, WP_051929763.1, WP_035027658.1, WP_035027655.1, WP_035027368.1, WP_035031596.1